Sulfur metabolism in Otolemur garnettii

Class: Energy metabolism. Proteins placed by automatic annotation (unreviewed entries).

Member: sulfite oxidase (EC 1.8.3.1). Genes: SUOX (H0WVH6)
  sulfite + O2 + H2O = sulfate + H2O2 [RHEA:24600]
